A KEGG organism pathway
Organism: Caldimonas aquatica (Prokaryotes > Bacteria > Betaproteobacteria > Caldimonas)
Projected from a reference pathway through KEGG orthologs, so not all of it need apply to this organism.

Genes:
  OMP39_06870: Ku protein [K10979]
  ligD (OMP39_06865): DNA ligase D [K01971; EC 6.5.1.1]

Name of this pathway: Non-homologous end-joining - Caldimonas aquatica
KEGG pathway saqa03450
Class: Genetic Information Processing > Replication and repair
